One subsystem of AGORA2 Mesorhizobium loti MAFF303099, a genome-scale metabolic model of Mesorhizobium loti MAFF303099, version 2.01: 161 reactions and 117 genes.
Reactions are grouped by the subsystem they have in other AGORA2 strains.

1. Demand for ATP, Cytosolic
   ATP + Water → ADP + proton + hydrogenphosphate  (cytoplasm)

2. DNA replication
   → DNA replication  (cytoplasm)
   Genes: g.571.peg.6893 and g.571.peg.6848 and g.571.peg.3878 and g.571.peg.1725 and unknown genes and g.571.peg.94 and g.571.peg.5061 and g.571.peg.3841 and unknown gene and g.571.peg.6940 and g.571.peg.5354 and g.571.peg.2730 and g.571.peg.2921 and unknown gene and (g.571.peg.6172 or g.571.peg.5954) and g.571.peg.3160 and (g.571.peg.4734 or g.571.peg.7217 or g.571.peg.4296 or g.571.peg.6423 or g.571.peg.6909 or g.571.peg.6861) and (g.571.peg.6698 or g.571.peg.7350 or g.571.peg.5550 or g.571.peg.6164 or g.571.peg.7105 or g.571.peg.3805 or g.571.peg.2893 or g.571.peg.4357 or g.571.peg.5764) and g.571.peg.6116 and g.571.peg.2002 and g.571.peg.3512 and g.571.peg.7045

3. Protein biosynthesis
   → Protein biosynthesis  (cytoplasm)
   Genes: g.571.peg.1149 and g.571.peg.6521 and g.571.peg.6002 and g.571.peg.1199 and g.571.peg.1476 and g.571.peg.6563 and g.571.peg.1311 and g.571.peg.1727 and g.571.peg.1919 and g.571.peg.2191 and g.571.peg.5322 and g.571.peg.1870 and g.571.peg.6723 and g.571.peg.5724 and g.571.peg.1137 and g.571.peg.3650 and g.571.peg.1058 and g.571.peg.3288 and g.571.peg.1082 and g.571.peg.1526 and g.571.peg.1454 and g.571.peg.2392 and g.571.peg.1682 and g.571.peg.5467 and g.571.peg.2453 and g.571.peg.3239 and g.571.peg.4703 and g.571.peg.1581 and g.571.peg.2319 and g.571.peg.1884 and g.571.peg.2789 and g.571.peg.1140 and g.571.peg.1525 and g.571.peg.2228 and unknown gene and g.571.peg.1000 and g.571.peg.1658 and g.571.peg.2584 and g.571.peg.3937 and g.571.peg.7148 and g.571.peg.1190 and g.571.peg.1708 and g.571.peg.6083 and g.571.peg.1301 and g.571.peg.4071 and g.571.peg.1915 and g.571.peg.1797 and g.571.peg.1147 and g.571.peg.5037 and g.571.peg.1345 and g.571.peg.2092 and g.571.peg.4921 and g.571.peg.6833 and g.571.peg.2555 and g.571.peg.3674 and g.571.peg.167 and g.571.peg.5303 and g.571.peg.3475 and g.571.peg.6994 and g.571.peg.5362 and g.571.peg.1061 and g.571.peg.2268 and unknown gene and g.571.peg.1112 and g.571.peg.1091 and unknown gene and g.571.peg.3594 and g.571.peg.4353 and g.571.peg.1295 and g.571.peg.1349 and g.571.peg.7036 and (g.571.peg.3593 or g.571.peg.7405) and g.571.peg.1970 and g.571.peg.4098 and g.571.peg.2072 and g.571.peg.3271 and g.571.peg.5943

4. RNA transcription
   → RNA transcription  (cytoplasm)
   Genes: g.571.peg.1871 and unknown gene and g.571.peg.999 and g.571.peg.1233 and g.571.peg.3442 and unknown gene and g.571.peg.2341 and unknown gene and g.571.peg.3928 and g.571.peg.1171 and g.571.peg.1456 and g.571.peg.5551 and unknown gene

Boundary reactions, cytoplasm, leaves the system: 2-(Hydroxymethyl)phenol; 5-deoxyribose; 5-Methylthio-D-ribose; S-Adenosyl-4-methylthio-2-oxobutanoate; Biotin; 5-Deoxyadenosine; L-homocysteine; KDO(2)-lipid IV(A) with laurate; [ThiS protein].

Boundary reactions, cytoplasm, both ways: 4,5-dihydroxy-2,3-pentanedione; Produced biomass; Sulfur; Thiocarboxy-[ThiS protein].

Boundary reactions, extracellular, both ways: (S)-propane-1,2-diol; meso-2,6-Diaminoheptanedioate; 2-Demethylmenaquinone 8; 2-Hydroxyphenylacetate; 3-methyl-2-oxopentanoate; 4-Aminobenzoate; 4-Amino-5-hydroxymethyl-2-methylpyrimidine; (4-hydroxyphenyl)acetaldehyde; 5-Fluorouracil; L-cysteate(1-); N-acetyl-D-glucosamine; L-alanyl-L-aspartate; L-alanyl-L-glutamine; L-alanyl-L-glutamate; L-alanylglycine; L-alanyl-L-histidine; L-alanyl-L-leucine; L-alanyl-L-threonine; Allantoin; D-Arabinose; L-arabinose; Arabinotriose; Arbutin; L-arginine; arsenite; arsenate; L-aspartate; Biotin; Butyrate; butanesulfonate; calcium(2+); Cadmium; L-cysteinylglycine; Chloride; Carbon dioxide; Co2+; cytosine; Cu2+; Deoxycytidine; Gemcitabine; 2,2-Difluorodeoxyuridine; 2,3-dihydroxicinnamic acid; 3-(2,3-Dihydroxyphenyl)propanoate; Dimethyl sulfide; Dimethyl sulfoxide; 2-deoxy-D-ribose; ethanesulfonate; 5-Fluorocytosine; Fe2+; Fe3+; Ferrichrome; D-Fructose; L-fucose; Fumarate; D-Galactose; galactitol; D-Glucosamine; D-glucose; D-gluconate; L-glutamine; L-glutamate; Glycyl-L-asparagine; Glycyl-L-aspartate; Glycerol; Glycerol 3-phosphate; Gly-Cys; Glycyl-L-glutamine; Glycyl-L-glutamate; Glycylleucine; Glycyl-L-methionine; Glycylphenylalanine; Glycylproline; Glycyl-L-tyrosine; Guanine; proton; Water; hexanesulfonate; L-histidine; L-isoleucine; myo-inositol; Isethionic acid; potassium; L-leucine; L-lysine; L-malate; Maltose; Maltohexaose; maltotriose; D-Mannose; mannotriose (beta-1,4); Melibiose; D-Methionine; L-methionine; L-methionyl-L-alanine; L-Methionine Sulfoxide; magnesium; Mn2+; D-Mannitol; 3-(n-Morpholino)Propanesulfonic Acid; Menaquinone 8; methanesulfonate; Sodium; Nicotinamide; Ammonium; Nitrite; Nitrate; O2; octadecanoate (n-C18:0); Ornithine; oxalate(2-); L-phenylalanine; hydrogenphosphate; Pimelate; Propionate; Diphosphate; Phenylpropanoate; L-proline; Putrescine; Pyridoxamine; Pyridoxal; Pyridoxine; Ubiquinone-8; Raffinose; D-ribose; Riboflavin; L-Rhamnose; Salicin; D-glucitol; Siroheme; sulfate; Spermidine; Stachyose; Succinate; Sucrose; sulfoacetate; Taurine; Thiamin; Trehalose; Tryptamine; thiosulfate(2-); uracil; L-valine; aldehydo-D-xylose; Zinc.

Subsystem: Exchange/demand reaction